Pathway: Protein processing in endoplasmic reticulum - Chryseobacterium gleum
KEGG pathway cgle04141
Organism: Chryseobacterium gleum (Prokaryotes > Bacteria > Bacteroidota > Chryseobacterium)
The steps and any description are KEGG's general ones. This genome's genes are matched to them by orthology.
Class: Genetic Information Processing > Folding, sorting and degradation

Genes
- htpG (NCTC11432_02594): High temperature protein G [K04079]
- NCTC11432_00513: Probable Hsp20 family chaperone [K13993]
- hspA_1 (NCTC11432_01529): Spore protein SP21 [K13993]
- hspA_2 (NCTC11432_01838): Spore protein SP21 [K13993]
